One subsystem of EMBL GEMs Bartonella rattaustraliani AUST NH4, a genome-scale metabolic model of Bartonella rattaustraliani AUST NH4: 11 reactions and 5 genes.
The model file names no subsystems; reactions are grouped by the subsystem or pathway that their identifiers have in BiGG, VMH, KEGG or MetaCyc, so a group may be only a fragment of its pathway.

1. Formimidoyltransferase cyclodeaminase reversible, EC 4.3.1.4
   2 H+ + 5forthf c → 5,10-Methenyltetrahydrofolate + Ammonium  (cytosol)

2. Methenyltetrahydrofolate cyclohydrolase, EC 3.5.4.9
   H2O + 5,10-Methenyltetrahydrofolate ⇌ 10-Formyltetrahydrofolate + H+  (cytosol)
   Genes: WP_019223205.1 or WP_019223404.1

3. Methylenetetrahydrofolate dehydrogenase (NADP), EC 1.5.1.5
   5,10-Methylenetetrahydrofolate + NADP+ ⇌ 5,10-Methenyltetrahydrofolate + NADPH  (cytosol)
   Genes: WP_019223404.1

4. Tetrahydrofolate aminomethyltransferase, EC 2.1.2.10
   H2O + 5,10-Methenyltetrahydrofolate → 5-Formyltetrahydrofolate + H+  (cytosol)
   Genes: WP_019222602.1

5. Aminomethyltransferase, EC 2.1.2.10
   5-Formyltetrahydrofolate + H+ → H2O + 5,10-Methenyltetrahydrofolate  (cytosol)
   Genes: WP_026088137.1

6. 5 formethyltetrahydrofolate cyclo ligase, EC 6.3.3.2
   5-Formyltetrahydrofolate + ATP → ADP + 5,10-Methenyltetrahydrofolate + Phosphate  (cytosol)
   Genes: WP_026088137.1

7. Glycolaldehyde dehydrogenase, EC 1.2.1.21
   Glycolaldehyde + H2O + NAD+ → Glycolate + 2 H+ + NADH  (cytosol)

8. Formimidoyltransferase cyclodeaminase, EC 4.3.1.4
   L-Glutamate + 5forthf c ⇌ H+ + 5,6,7,8-Tetrahydrofolate + N-Formimidoyl-L-glutamate  (cytosol)

9. Formate-tetrahydrofolate ligase, EC 6.3.4.3
   ATP + Formate + 5,6,7,8-Tetrahydrofolate → 10-Formyltetrahydrofolate + ADP + Phosphate  (cytosol)
   Genes: WP_019223205.1

10. Dihydrofolate reductase
   7,8-Dihydrofolate + NADP+ ⇌ NADPH + Folate  (cytosol)

11. Folate reductase, EC 1.5.1.3
   NADPH + Folate → 7,8-Dihydrofolate + NADP+  (cytosol)
   Genes: WP_019222444.1

Subsystem: Folate Metabolism